Pathway: Valine, leucine and isoleucine biosynthesis - Oncorhynchus keta (chum salmon)
KEGG pathway oke00290
Organism: Oncorhynchus keta (chum salmon) (Eukaryotes > Animals > Fishes > other Teleostei)
Projected from a reference pathway through KEGG orthologs, so not all of it need apply to this organism.
Class: Metabolism > Amino acid metabolism

## Reactions
- 3-Methyl-2-oxobutanoic acid => L-Valine. L-Valine + 2-Oxoglutarate <=> 3-Methyl-2-oxobutanoic acid + L-Glutamate (R01214, EC 2.6.1.42). Catalysed by branched-chain amino acid aminotransferase: 118365657, 118366254, 118371524.
- (S)-3-Methyl-2-oxopentanoic acid => L-Isoleucine. L-Isoleucine + 2-Oxoglutarate <=> (S)-3-Methyl-2-oxopentanoic acid + L-Glutamate (R02199, EC 2.6.1.42). Catalysed by branched-chain amino acid aminotransferase: 118365657, 118366254, 118371524.
- L-Threonine => 2-Oxobutanoate. L-Threonine <=> 2-Oxobutanoate + Ammonia (R00996, EC 4.3.1.19). Catalysed by threonine dehydratase: 118369897, 118401400; L-serine/L-threonine ammonia-lyase: 118362703, sdsl (118369060), 118381937, 127906001.
- L-Leucine <=> 4-Methyl-2-oxopentanoate. L-Leucine + 2-Oxoglutarate <=> 4-Methyl-2-oxopentanoate + L-Glutamate (R01090, EC 2.6.1.42). Catalysed by branched-chain amino acid aminotransferase: 118365657, 118366254, 118371524.
